A KEGG organism pathway
Organism: Staphylococcus simiae (Prokaryotes > Bacteria > Bacilli > Staphylococcus)
Derived from the reference map by orthology, which does not show that the pathway is active here.

Reactions
  UDP-N-acetyl-alpha-D-glucosamine <=> UDP-N-acetyl-D-mannosamine (R00420, EC 5.1.3.14). Catalysed by UDP-N-acetylglucosamine 2-epimerase (non-hydrolysing): mnaA (SAMEA4384339_1946).
  D-Glucose 1-phosphate <=> UDP-glucose. UTP + D-Glucose 1-phosphate <=> Diphosphate + UDP-glucose (R00289, EC 2.7.7.9). Catalysed by UTP--glucose-1-phosphate uridylyltransferase: gtaB_2 (SAMEA4384339_2296), gtaB_1 (SAMEA4384339_0178), galU (SAMEA4384339_0208).
  N-Acetyl-alpha-D-glucosamine 1-phosphate => UDP-N-acetyl-alpha-D-glucosamine. UTP + N-Acetyl-alpha-D-glucosamine 1-phosphate <=> Diphosphate + UDP-N-acetyl-alpha-D-glucosamine (R00416, EC 2.7.7.23). Catalysed by bifunctional UDP-N-acetylglucosamine pyrophosphorylase / glucosamine-1-phosphate N-acetyltransferase: glmU (SAMEA4384339_0425).

Other genes on the map
  gmuF (SAMEA4384339_1979): mannose-6-phosphate isomerase [K01809; EC 5.3.1.8]
  yvyI (SAMEA4384339_0141): mannose-6-phosphate isomerase [K01809; EC 5.3.1.8]

Name of this pathway: O-Antigen nucleotide sugar biosynthesis - Staphylococcus simiae
KEGG pathway ssim00541
Class: Metabolism > Glycan biosynthesis and metabolism
